L-isoleucine biosynthesis in Paenibacillus nanensis

Class: Amino-acid biosynthesis. Proteins placed by automatic annotation (unreviewed entries).

Sub-pathway: 2-oxobutanoate from L-threonine
Step 1 of 1: threonine ammonia-lyase (EC 4.3.1.19). Genes: ilvA (D3P08_01385, A0A3A1VKT6)
  L-threonine = 2-oxobutanoate + NH4(+) [RHEA:22108]

Sub-pathway: 2-oxobutanoate from pyruvate
Step 1 of 3: (R)-citramalate synthase (EC 2.3.3.21). Genes: D3P08_07450 (A0A3A1V000)
  pyruvate + acetyl-CoA + H2O = (3R)-citramalate + CoA + H(+) [RHEA:19045]

Sub-pathway: L-isoleucine from 2-oxobutanoate
Step 1 of 4: acetolactate synthase (EC 2.2.1.6). Genes: ilvB (D3P08_14090, A0A3A1UV11), D3P08_14095 (A0A3A1UV71), ilvB (D3P08_11930, A0A3A1UW19), D3P08_11925 (A0A3A1UW22)
  2 pyruvate + H(+) = (2S)-2-acetolactate + CO2 [RHEA:25249]
Step 2 of 4: ketol-acid reductoisomerase (NADP(+)) (EC 1.1.1.86); ketol-acid reductoisomerase [NAD(P)(+)] (EC 1.1.1.383). Genes: ilvC (D3P08_11920, A0A3A1UYF4)
  (2R)-2,3-dihydroxy-3-methylbutanoate + NADP(+) = (2S)-2-acetolactate + NADPH + H(+) [RHEA:22068]
  (2R,3R)-2,3-dihydroxy-3-methylpentanoate + NADP(+) = (S)-2-ethyl-2-hydroxy-3-oxobutanoate + NADPH + H(+) [RHEA:13493]
Step 3 of 4: dihydroxy-acid dehydratase (EC 4.2.1.9). Genes: ilvD (D3P08_20250, A0A3A1UPY6)
  (2R)-2,3-dihydroxy-3-methylbutanoate = 3-methyl-2-oxobutanoate + H2O [RHEA:24809]
  (2R,3R)-2,3-dihydroxy-3-methylpentanoate = (S)-3-methyl-2-oxopentanoate + H2O [RHEA:27694]
Step 4 of 4: branched-chain-amino-acid transaminase (EC 2.6.1.42). Genes: ilvE (D3P08_19980, A0A3A1UPS4)
  L-isoleucine + 2-oxoglutarate = (S)-3-methyl-2-oxopentanoate + L-glutamate [RHEA:24801]
  L-valine + 2-oxoglutarate = 3-methyl-2-oxobutanoate + L-glutamate [RHEA:24813]
  L-leucine + 2-oxoglutarate = 4-methyl-2-oxopentanoate + L-glutamate [RHEA:18321]
